Vitamin B6 metabolism - Paenarthrobacter aurescens
KEGG pathway aau00750
Organism: Paenarthrobacter aurescens (Prokaryotes > Bacteria > Actinomycetota > Paenarthrobacter)
Projected from a reference pathway through KEGG orthologs, so not all of it need apply to this organism.
Class: Metabolism > Metabolism of cofactors and vitamins

Reactions:
- 2-Oxo-3-hydroxy-4-phosphobutanoate <=> O-Phospho-4-hydroxy-L-threonine. O-Phospho-4-hydroxy-L-threonine + 2-Oxoglutarate <=> 2-Oxo-3-hydroxy-4-phosphobutanoate + L-Glutamate (R05085, EC 2.6.1.52). Catalysed by phosphoserine aminotransferase: AAur_1016.
- D-Ribose 5-phosphate + D-Glyceraldehyde 3-phosphate + L-Glutamine => Pyridoxal phosphate. D-Ribose 5-phosphate + D-Glyceraldehyde 3-phosphate + L-Glutamine <=> Pyridoxal phosphate + L-Glutamate + 3 H2O + Orthophosphate (R10089, EC 4.3.3.6). Catalysed by pyridoxal 5'-phosphate synthase pdxS subunit: AAur_0487, AAur_2306; pyridoxal 5'-phosphate synthase pdxT subunit: AAur_2301.
- O-Phospho-4-hydroxy-L-threonine => 4-Hydroxy-L-threonine. O-Phospho-4-hydroxy-L-threonine + H2O <=> 4-Hydroxy-L-threonine + Orthophosphate (R05086, EC 4.2.3.1). Catalysed by threonine synthase: thrC (AAur_2611).
- Pyridoxal => Pyridoxal phosphate. ATP + Pyridoxal <=> ADP + Pyridoxal phosphate (R00174, EC 2.7.1.35). Catalysed by pyridoxine kinase: AAur_0727.
- Pyridoxine => Pyridoxine phosphate. ATP + Pyridoxine <=> ADP + Pyridoxine phosphate (R01909, EC 2.7.1.35). Catalysed by pyridoxine kinase: AAur_0727.
- Pyridoxamine => Pyridoxamine phosphate. ATP + Pyridoxamine <=> ADP + Pyridoxamine phosphate (R02493, EC 2.7.1.35). Catalysed by pyridoxine kinase: AAur_0727.

Modules complete in this genome:
- Pyridoxal phosphate biosynthesis, R5P + glyceraldehyde-3P + glutamine => pyridoxal-P (M00916)
